Pathway: beta-Lactam resistance - Marinobacter salarius
KEGG pathway msr01501
Organism: Marinobacter salarius (Prokaryotes > Bacteria > other Gammaproteobacteria > Marinobacter)
Projected from a reference pathway through KEGG orthologs, so not all of it need apply to this organism.
Class: Human Diseases > Drug resistance: antimicrobial

The beta-lactam antibiotics are the most widely used group of antibiotics, which exert their effect by interfering with the structural crosslinking of peptidoglycans in bacterial cell walls. Over the past decades, a rapid increase in the number of beta-lactam-resistant clinical isolates is observed. Bacterial resistance to beta-lactam antibiotics can be achieved by any of the following strategies: producing inactivating enzymes called beta-lactamases, altering the beta-lactam targets of penicillin-binding proteins (PBPs), reducing transport of beta-lactams into the periplasmic space via changes in porins, and using the mechanisms for exclusion of beta-lactams by way of efflux pumps. Resistance may result from intrinsic properties of organisms, through gene mutations, and through plasmid- and transposon-specified genes.

Interactions and regulation (reference wiring, genes placed by orthology)
* Key: -> activation, -| inhibition, => induced expression, =| repressed expression, --- binding, -+- dissociation, ..> indirect effect, -/- lost interaction, ... state change.
* AU15_06645 [penP] -| beta-Lactam antibiotics
* beta-Lactam antibiotics -| AU15_19540 [acrA]/AU15_08290 [acrA]
* beta-Lactam antibiotics -> oppD/AU15_08680 [oppA]/AU15_08690 [oppC] (indirect effect)

Genes
* AU15_08680: peptide ABC transporter substrate-binding protein [K15580]
* AU15_08690: peptide ABC transporter permease [K15582]
* oppD (AU15_08695): peptide ABC transporter ATP-binding protein [K15583]
* AU15_06645: beta-lactamase [K17836; EC 3.5.2.6]
* AU15_19540: hemolysin D [K03585]
* AU15_08290: hemolysin D [K03585]
